A KEGG organism pathway
Organism: Actinoalloteichus fjordicus (Prokaryotes > Bacteria > Actinomycetota > Actinoalloteichus)
Genes are placed on KEGG's reference pathway by orthology. The organism may not use every step.

## Interactions and regulation (reference wiring, genes placed by orthology)
  UA74_13015 [phoB] induces expression of UA74_14405 [ALP].
  Orthophosphate is linked to UA74_02235 [senX3] (relation type not given).
  UA74_02235 [senX3] activates UA74_02240 [regX3] by phosphorylation.
  UA74_02240 [regX3] induces expression of UA74_14405 [ALP], UA74_29110 [pstS] and UA74_02235 [senX3].
  Potassium cation activates UA74_25560 [kdpD].
  UA74_25560 [kdpD] activates UA74_25555 [kdpE] by phosphorylation.
  UA74_25555 [kdpE] induces expression of UA74_25575 [kdpA], UA74_25570 [kdpB] and UA74_25565 [kdpC].
  UA74_02895 [desK]/UA74_05430 [desK] activates UA74_02900 [desR]/UA74_05435 [desR] by phosphorylation.
  UA74_03225 [mprB] activates UA74_03220 [mprA] by phosphorylation.
  UA74_03220 [mprA] induces expression of UA74_03235 [pepD].
  CO is linked to UA74_00565 [devS]/UA74_10510 [devS] (relation type not given).
  UA74_00565 [devS]/UA74_10510 [devS] activates UA74_00570 [devR]/UA74_10505 [devR] by phosphorylation.
  Nitric oxide is linked to UA74_00565 [devS]/UA74_10510 [devS] (relation type not given).
  UA74_20680 [mtrB]/UA74_26535 [mtrB] activates UA74_20675 [mtrA]/UA74_26540 [mtrA] by phosphorylation.
  UA74_20675 [mtrA]/UA74_26540 [mtrA] induces expression of UA74_00005 [dnaA].
  UA74_02665 [vanSAc]/UA74_19195 [vanSAc] activates UA74_02670 [vanRAc]/UA74_19200 [vanRAc] by phosphorylation.
  UA74_02670 [vanRAc]/UA74_19200 [vanRAc] induces expression of UA74_19205 [vanY].

## Genes
  UA74_13015: transcriptional regulatory protein [K07657]
  UA74_14405: Alkaline phosphatase [K01077; EC 3.1.3.1]
  UA74_02235: histidine kinase [K07768; EC 2.7.13.3]
  UA74_02240: Sensory transduction protein regX3 [K07776]
  UA74_29110: phosphate ABC transporter, phosphate-binding protein [K02040]
  UA74_04590: trypsin-like serine protease with C-terminal PDZ domain [K04771; EC 3.4.21.107]
  UA74_08925: RNA polymerase, sigma 28 subunit, SigD/FliA/WhiG [K02405]
  UA74_25560: osmosensitive K+ channel histidine kinase [K07646; EC 2.7.13.3]
  UA74_25555: Transcriptional regulatory protein KdpE [K07667]
  UA74_25575: K+-transporting ATPase, KdpA [K01546]
  UA74_25570: K+-transporting ATPase, B subunit [K01547; EC 7.2.2.6]
  UA74_25565: K+-transporting ATPase, c chain [K01548]
  UA74_05565: hypothetical protein [K07793]
  UA74_05605: hypothetical protein [K07793]
  UA74_05560: Tripartite tricarboxylate transporter TctB family [K07794]
  UA74_05610: Tripartite tricarboxylate transporter TctB family [K07794]
  UA74_05555: hypothetical protein [K07795]
  UA74_05615: hypothetical protein [K07795]
  UA74_12495: protein required for cytochrome oxidase assembly [K02259; EC 1.17.99.9]
  UA74_03225: signal transduction histidine kinase [K07653; EC 2.7.13.3]
  UA74_03220: Response regulator MprA [K07669]
  UA74_03235: trypsin-like serine protease with C-terminal PDZ domain [K08372; EC 3.4.21.-]
  UA74_20680: signal transduction histidine kinase [K07654; EC 2.7.13.3]
  UA74_26535: signal transduction histidine kinase [K07654; EC 2.7.13.3]
  UA74_20675: Transcriptional regulatory protein AfsQ1 [K07670]
  UA74_26540: DNA-binding response regulator MtrA [K07670]
  UA74_00005: chromosomal replication initiator protein DnaA [K02313]
  UA74_02665: signal transduction histidine kinase [K18351; EC 2.7.13.3]
  UA74_19195: signal transduction histidine kinase [K18351; EC 2.7.13.3]
  UA74_02670: Transcriptional regulatory protein CutR [K18352]
  UA74_19200: Transcriptional regulatory protein CutR [K18352]
  UA74_19205: D-alanyl-D-alanine carboxypeptidase [K07260; EC 3.4.17.14]
  UA74_04610: citrate lyase beta subunit [K01644; EC 4.1.3.34]
  UA74_26385: malic enzyme [K00027; EC 1.1.1.38]
  UA74_28440: malic enzyme [K00027; EC 1.1.1.38]
  UA74_02895: signal transduction histidine kinase [K07778; EC 2.7.13.3]
  UA74_05430: Histidine kinase [K07778; EC 2.7.13.3]
  UA74_02900: two component transcriptional regulator, LuxR family [K07693]
  UA74_05435: LuxR family transcriptional regulator [K07693]
  UA74_00565: histidine kinase [K07682; EC 2.7.13.3]
  UA74_10510: histidine kinase [K07682; EC 2.7.13.3]
  UA74_00570: two component transcriptional regulator, LuxR family [K07695]
  UA74_10505: two component transcriptional regulator, LuxR family [K07695]
  UA74_16125: hypothetical protein [K02651]
  UA74_01395: helicase/secretion neighborhood ATPase [K02283; EC 7.4.2.8]
  UA74_16110: Flp pilus assembly protein, ATPase CpaF [K02283; EC 7.4.2.8]
  UA74_01400: Flp pilus assembly protein TadB [K12510]
  UA74_16115: Flp pilus assembly protein TadB [K12510]
  UA74_01405: type II secretion system protein F [K12511]
  UA74_16120: Flp pilus assembly protein TadB [K12511]
  UA74_25480: nitrogen regulatory protein P-II family [K04751]
  UA74_25110: glutamine synthetase, type I [K01915; EC 6.3.1.2]
  UA74_25155: glutamine synthetase [K01915; EC 6.3.1.2]
  UA74_03840: acetyl-CoA acetyltransferase [K00626; EC 2.3.1.9]
  UA74_07195: acetyl-CoA acetyltransferase [K00626; EC 2.3.1.9]
  UA74_20505: tripartite ATP-independent periplasmic transporter solute receptor, DctP family [K11688]
  UA74_20515: TRAP-type C4-dicarboxylate transport system, small permease component [K11689]
  UA74_20520: TRAP transporter, DctM subunit [K11690]
  UA74_01250: cAMP-binding protein [K10914]
  UA74_13845: PKD domain protein,CBM6-containing protein [K08738]
  UA74_20665: glucose/sorbosone dehydrogenase [K08738]
  UA74_00550: cytochrome bd-type quinol oxidase, subunit 1 [K00425; EC 7.1.1.7]
  UA74_23285: cytochrome bd-type quinol oxidase, subunit 1 [K00425; EC 7.1.1.7]
  UA74_00555: cytochrome d oxidase cyd, subunit II [K00426; EC 7.1.1.7]
  UA74_23290: cytochrome bd-type quinol oxidase, subunit 2 [K00426; EC 7.1.1.7]
  UA74_02105: UDP-N-acetylglucosamine 2-epimerase [K01791; EC 5.1.3.14]
  UA74_07310: putative cellulose binding protein,putative carbohydrate binding protein [K01179; EC 3.2.1.4]
  UA74_12160: Glycosyl hydrolases family 6 [K01179; EC 3.2.1.4]
  UA74_28775: Glycosyl hydrolases family 6 [K01179; EC 3.2.1.4]
  UA74_06610: cellobiohydrolase A (1,4-beta-cellobiosidase A) [K19668; EC 3.2.1.91]

This pathway is Two-component system - Actinoalloteichus fjordicus.
KEGG pathway acad02020
Class: Environmental Information Processing > Signal transduction
